Ligand: LOC103631704
Organism: Zea mays

Receptors in cell-cell communication lists:
- A0A1D6F9C6: listed by PlantPhoneDB; from orthologs
- A0A3L6ER79: listed by PlantPhoneDB; from orthologs
- A0A3L6FVP4: listed by PlantPhoneDB; from orthologs
- LOC100194169: listed by PlantPhoneDB; from orthologs
- LOC100279811: listed by PlantPhoneDB; from orthologs
- LOC100381765: listed by PlantPhoneDB; from orthologs
- LOC103648322: listed by PlantPhoneDB; from orthologs
- LOC103652578: listed by PlantPhoneDB; from orthologs